Arginine and proline metabolism in Dorea longicatena ERR1022309
Subsystem of AGORA2 Dorea longicatena ERR1022309, a genome-scale metabolic model of Dorea longicatena ERR1022309, version 2.01. It holds 15 reactions and 20 genes.

1. 5-Aminopentanoate:lipoate oxidoreductase (cyclizing), EC 1.4.1.12, 1.21.4.1
   5-Aminopentanoate + Lipoate ⇌ dihydrolipoate + proton + D-proline  (cytosol)
   Genes: (ERR1022309.contigs.RAST.CDS.1277 or ERR1022309.contigs.RAST.CDS.1276) or (ERR1022309.contigs.RAST.CDS.1274 or ERR1022309.contigs.RAST.CDS.1278 or ERR1022309.contigs.RAST.CDS.1330 or ERR1022309.contigs.RAST.CDS.1279) or (ERR1022309.contigs.RAST.CDS.1278 or ERR1022309.contigs.RAST.CDS.1274 or ERR1022309.contigs.RAST.CDS.1279 or ERR1022309.contigs.RAST.CDS.1330)

2. proline racemase, EC 5.1.1.4
   L-proline ⇌ D-proline  (cytosol)
   Genes: ERR1022309.contigs.RAST.CDS.1272

3. 5-deoxyadenosine nuclosidase
   5-Deoxyadenosine + Water → 5-deoxyribose + Adenine  (cytosol)

4. acetylornithine transaminase, EC 2.6.1.11
   N(2)-acetyl-L-ornithine + 2-Oxoglutarate ⇌ 2-acetamido-5-oxopentanoate + L-glutamate  (cytosol)
   Genes: ERR1022309.contigs.RAST.CDS.986 or ERR1022309.contigs.RAST.CDS.2812

5. ornithine transacetylase, EC 2.3.1.35
   N(2)-acetyl-L-ornithine + L-glutamate ⇌ N-acetyl-L-glutamate(2-) + Ornithine  (cytosol)
   Genes: ERR1022309.contigs.RAST.CDS.984

6. acetylglutamate kinase, EC 2.7.2.8
   N-acetyl-L-glutamate(2-) + ATP → N-acetyl-L-gamma-glutamyl phosphate(3-) + ADP  (cytosol)
   Genes: ERR1022309.contigs.RAST.CDS.985

7. ornithine cyclodeaminase, EC 4.3.1.12
   Ornithine → Ammonium + L-proline  (cytosol)
   Genes: ERR1022309.contigs.RAST.CDS.1075

8. L-ProlineNADP+ 5-oxidoreductase, EC 1.5.1.2
   Nicotinamide adenine dinucleotide phosphate + L-proline ⇌ 1-Pyrroline-5-carboxylate + 2 proton + Nicotinamide adenine dinucleotide phosphate - reduced  (cytosol)
   Genes: ERR1022309.contigs.RAST.CDS.849 or ERR1022309.contigs.RAST.CDS.2042

9. Pyrroline-5-Carboxylate Reductase, EC 1.5.1.2
   1-Pyrroline-5-carboxylate + 2 proton + Nicotinamide adenine dinucleotide phosphate - reduced → Nicotinamide adenine dinucleotide phosphate + L-proline  (cytosol)

10. L-ProlineNAD+ 5-Oxidoreductase, EC 1.5.1.2, 1.5.99.8
   Nicotinamide adenine dinucleotide + L-proline → 1-Pyrroline-5-carboxylate + 2 proton + Nicotinamide adenine dinucleotide - reduced  (cytosol)
   Genes: ERR1022309.contigs.RAST.CDS.2042 or ERR1022309.contigs.RAST.CDS.849

11. Carbamate kinase
   ATP + Carbon dioxide + Ammonium → ADP + Carbamoyl phosphate + 2 proton  (cytosol)
   Genes: ERR1022309.contigs.RAST.CDS.860

12. L-Erythro-4-Hydroxyglutamate:2-Oxoglutarate Aminotransferase, EC 2.6.1.1
   2-Oxoglutarate + erythro-4-hydroxy-L-glutamate(1-) → 4-hydroxy-2-oxoglutarate(2-) + L-glutamate  (cytosol)
   Genes: ERR1022309.contigs.RAST.CDS.1005 or ERR1022309.contigs.RAST.CDS.2094

13. 2-dehydro-3-deoxy-phosphogluconate aldolase, EC 4.1.2.14
   4-hydroxy-2-oxoglutarate(2-) ⇌ glyoxylate + Pyruvate  (cytosol)
   Genes: ERR1022309.contigs.RAST.CDS.1975 and ERR1022309.contigs.RAST.CDS.1975

14. Hydroxyproline dehydratase
   trans-4-hydroxy-L-proline → 1-Pyrroline-5-carboxylate + Water + proton  (cytosol)

15. methylthioadenosine nucleosidase, EC 3.2.2.16
   5-Methylthioadenosine + Water → 5-Methylthio-D-ribose + Adenine  (cytosol)
   Genes: (ERR1022309.contigs.RAST.CDS.861 or ERR1022309.contigs.RAST.CDS.2011) and (ERR1022309.contigs.RAST.CDS.861 or ERR1022309.contigs.RAST.CDS.2011)

Genes: ERR1022309.contigs.RAST.CDS.1277, ERR1022309.contigs.RAST.CDS.1276, ERR1022309.contigs.RAST.CDS.1274, ERR1022309.contigs.RAST.CDS.1278, ERR1022309.contigs.RAST.CDS.1330, ERR1022309.contigs.RAST.CDS.1279, ERR1022309.contigs.RAST.CDS.985, ERR1022309.contigs.RAST.CDS.986, ERR1022309.contigs.RAST.CDS.2812, ERR1022309.contigs.RAST.CDS.860, ERR1022309.contigs.RAST.CDS.1975, ERR1022309.contigs.RAST.CDS.1005, ERR1022309.contigs.RAST.CDS.2094, ERR1022309.contigs.RAST.CDS.861, ERR1022309.contigs.RAST.CDS.2011, ERR1022309.contigs.RAST.CDS.1075, ERR1022309.contigs.RAST.CDS.984, ERR1022309.contigs.RAST.CDS.849, ERR1022309.contigs.RAST.CDS.2042, ERR1022309.contigs.RAST.CDS.1272